serotonin and melatonin biosynthesis

Organism: Solanum lycopersicum
Source: TomatoCyc table of 20230103 (computationally predicted pathway/genome database)

Reactions in order:
1. (6R)-L-erythro-5,6,7,8-tetrahydrobiopterin + L-tryptophan + dioxygen => 5-hydroxy-L-tryptophan + 4a-hydroxy-L-erythro-5,6,7,8-tetrahydrobiopterin (EC 1.14.16.4; TRYPTOPHAN-5-MONOOXYGENASE-RXN)
   no enzyme is linked to this step in the database
2. 5-hydroxy-L-tryptophan + H+ => serotonin + CO2 (EC 4.1.1.28; RXN3DJ-170)
   enzyme: 5-hydroxy-L-tryptophan decarboxylase, encoded by Solyc05g007330.3, Solyc07g041260.3, Solyc07g054280.1, Solyc07g054860.1, Solyc08g016770.5, Solyc08g068600.3, Solyc08g068610.3, Solyc08g068620.4, Solyc08g068630.5, Solyc08g068640.4, Solyc08g068660.1, Solyc08g068665.1, Solyc08g068680.4, Solyc12g062790.1
3. acetyl-CoA + serotonin => H+ + coenzyme A + N-acetyl-serotonin (EC 2.3.1.87; RXN3DJ-35528)
   enzyme: aralkylamine N-acetyltransferase, encoded by Solyc10g074910.2, Solyc05g010250.3
4. S-adenosyl-L-methionine + N-acetyl-serotonin => H+ + S-adenosyl-L-homocysteine + melatonin (EC 2.1.1.4; ACETYLSEROTONIN-O-METHYLTRANSFERASE-RXN)
   enzyme: hydroxyindole O-methyltransferase, encoded by Solyc01g111900.5, Solyc12g009110.4

Genes (18): Solyc05g007330, Solyc07g041260, Solyc07g054280, Solyc07g054860, Solyc08g016770, Solyc08g068600, AADC1B, Solyc08g068620, Solyc08g068630, Solyc08g068640, Solyc08g068660, Solyc08g068665, AADC1A, Solyc12g062790, Solyc10g074910, Solyc05g010250, Solyc01g111900, Solyc12g009110

Identifier: PWY-6030
Pathway class: Hormone, Neurotransmitter, and Signaling Molecule Biosynthesis
Evidence in the reference record: computational

Summary (from the reference record of this pathway):
Background Serotonin and melatonin are both derived from the amino acid L-tryptophan. Serotonin is a monoamine neurotransmitter found in the CNS and gut. In the CNS, it is causally involved in the regulation of mood, sleep, appetite, memory and learning [PMID 16615082]. Modulation of serotonin at synapses is the modus operandi of several classes of antidepressants. Serotonin in the periphery is expressed in the enterochromaffin cells of the gastrointestinal tract and regulates gut motility. Released from the enterochromaffin cells, it is taken up by platelets and plays a role in primary homeostasis and cell mediated immune responses [PMID 19630576]. Circulating serotonin derived from peripheral tissues is primarily metabolized in the liver to 5-hydroxyindole acetate, which is excreted in the urine, see serotonin degradation. Melatonin is a hormone regulating a number of different physiological functions including sleep induction, circadian rhythm, oxidative stress and immune response [PMID 9674691]. It is synthesized nocturnally in the pineal gland [PMID 20478436]. About this Pathway The biosynthesis of serotonin and melatonin utilize some common reactions starting from L-tryptophan. Tryptophan hydroxylase catalyzes the rate-limiting step of serotonin biosynthesis, the oxidation of L-tryptophan to 5-hydroxy-L-tryptophan [PMID 12379098]. The reaction, which occurs in the presence of molecular oxygen, requires tetrahydrobiopterin as a cofactor. Aromatic L-amino-acid decarboxylase is a pyridoxal 5-phosphate (PLP)-dependent enzyme that catalyzes the decarboxylation of 5-hydroxy-L-tryptophan to the indoleamine serotonin [PMID 1540578]. Serotonin N-acetyltransferase catalyzes the N-acetylation of serotonin to N-acetylserotonin, the rate-limiting step in melatonin synthesis. It is this enzyme which controls the circadian rhythm of melatonin production by the pineal gland. In all vertebrates, enzyme activity is highest at night time and activity decreases very rapidly upon exposure to light [PMID 9238858]. Rhythms in the mammalian pineal gland are set by afferent information derived from the endogenous clock in the hypothalamic suprachiasmatic nucleus (SCN). Acetylserotonin O-methyltransferase is the last enzyme of the melatonin biosynthesis pathway, catalyzing the transfer of a methyl group from S-adenosyl-L-methionine onto N-acetyl-serotonin, to produce melatonin. Melatonin levels are under strong genetic influence and have heterogeneous expression among individuals [PMID 21517957]. Abnormal melatonin synthesis has been reported as a risk factor for a variety of medical conditions, such as diabetes and psychiatric disorders [PMID 18516223].
